UMP biosynthesis via salvage pathway in Niveispirillum lacus

Class: Pyrimidine metabolism. Proteins placed by automatic annotation (unreviewed entries).

Sub-pathway: UMP from uracil
Step 1 of 1: uracil phosphoribosyltransferase (EC 2.4.2.9). Genes: upp (CHU95_06845, A0A255Z509)
  UMP + diphosphate = 5-phospho-alpha-D-ribose 1-diphosphate + uracil [RHEA:13017]
